Acetoin degradation in Aliishimia ponticola

Class: Ketone degradation. Proteins placed by automatic annotation (unreviewed entries).

Other members. Genes: E4Z66_16545 (A0A4S4N8G5)
